Biosynthesis of siderophore group nonribosomal peptides in Ostreococcus lucimarinus (strain CCE9901)
Subsystem of Path2Models BMID000000141000, a genome-scale metabolic model of Ostreococcus lucimarinus (strain CCE9901). It holds 1 reaction and 1 gene.
The model assigns no subsystems; reactions are grouped by the KEGG pathway of their KEGG reaction, so a group may be only a fragment of its pathway. Arrows are two-way because the pipeline did not curate directions.

1. chorismate hydroxymutase, EC 5.4.4.2, 5.4.99.6
   chorismate(2-) <-> isochorismate(2-)  (intracellular)
   Genes: OSTLU_37751